S-adenosyl-L-methionine biosynthesis in Qipengyuania vulgaris

Class: Amino-acid biosynthesis. Proteins placed by automatic annotation (unreviewed entries).

Sub-pathway: S-adenosyl-L-methionine from L-methionine
Step 1 of 1: methionine adenosyltransferase (EC 2.5.1.6). Genes: metK (GRI69_08220, A0A844XTA7)
  L-methionine + ATP + H2O = S-adenosyl-L-methionine + phosphate + diphosphate [RHEA:21080]
